A KEGG organism pathway
Organism: Rhizobium etli bv. mimosae Mim1 (Prokaryotes > Bacteria > Alphaproteobacteria > Rhizobium)
Derived from the reference map by orthology, which does not show that the pathway is active here.

Reaction sequence 1
1. L-Valine <=> 3-Methyl-2-oxobutanoic acid. L-Valine + 2-Oxoglutarate <=> 3-Methyl-2-oxobutanoic acid + L-Glutamate (R01214, EC 2.6.1.42). Catalysed by branched-chain amino acid aminotransferase: REMIM1_CH01197, ilvE (REMIM1_CH02772).
2. 3-Methyl-2-oxobutanoic acid => 2-Dehydropantoate. 5,10-Methylenetetrahydrofolate + 3-Methyl-2-oxobutanoic acid + H2O <=> Tetrahydrofolate + 2-Dehydropantoate (R01226, EC 2.1.2.11). Catalysed by 3-methyl-2-oxobutanoate hydroxymethyltransferase: panB (REMIM1_PF00002), REMIM1_PD00466.
3. 2-Dehydropantoate <=> (R)-Pantoate. (R)-Pantoate + NADP+ <=> 2-Dehydropantoate + NADPH + H+ (R02472, EC 1.1.1.169). Catalysed by 2-dehydropantoate 2-reductase: panE (REMIM1_CH01747), REMIM1_PF00299.
4. New starting compound: L-Aspartate => beta-Alanine. L-Aspartate <=> beta-Alanine + CO2 (R00489, EC 4.1.1.11). Catalysed by aspartate 1-decarboxylase: panD (REMIM1_PC00203), REMIM1_PE00113.
5. (R)-Pantoate + beta-Alanine => Pantothenate. ATP + (R)-Pantoate + beta-Alanine <=> AMP + Diphosphate + Pantothenate (R02473, EC 6.3.2.1). Catalysed by pantoate--beta-alanine ligase: panC (REMIM1_PF00001).

Reaction sequence 2
1. Pantothenate => D-4'-Phosphopantothenate. ATP + Pantothenate <=> ADP + D-4'-Phosphopantothenate (R03018, EC 2.7.1.33). Catalysed by type I pantothenate kinase: coaA (REMIM1_CH00040).
2. D-4'-Phosphopantothenate => (R)-4'-Phosphopantothenoyl-L-cysteine. CTP + D-4'-Phosphopantothenate + L-Cysteine <=> CMP + Diphosphate + (R)-4'-Phosphopantothenoyl-L-cysteine (R04231, EC 6.3.2.5). Catalysed by phosphopantothenoylcysteine decarboxylase / phosphopantothenate---cysteine ligase: coaBC (REMIM1_CH00347).
3. (R)-4'-Phosphopantothenoyl-L-cysteine => Pantetheine 4'-phosphate. (R)-4'-Phosphopantothenoyl-L-cysteine <=> Pantetheine 4'-phosphate + CO2 (R03269, EC 4.1.1.36). Catalysed by phosphopantothenoylcysteine decarboxylase / phosphopantothenate---cysteine ligase: coaBC.
4. Pantetheine 4'-phosphate <=> Dephospho-CoA. ATP + Pantetheine 4'-phosphate <=> Diphosphate + Dephospho-CoA (R03035, EC 2.7.7.3). Catalysed by pantetheine-phosphate adenylyltransferase: coaD (REMIM1_CH02122).
5. Dephospho-CoA => CoA. ATP + Dephospho-CoA <=> ADP + CoA (R00130, EC 2.7.1.24). Catalysed by dephospho-CoA kinase: coaE (REMIM1_CH00004).

Reaction sequence 3
1. Uracil <=> 5,6-Dihydrouracil. 5,6-Dihydrouracil + NAD+ <=> Uracil + NADH + H+ (R00977, EC 1.3.1.1). Catalysed by dihydropyrimidine dehydrogenase (NAD+) subunit PreT: preT (REMIM1_CH03338); dihydropyrimidine dehydrogenase (NAD+) subunit PreA: preA (REMIM1_CH03339).
2. 5,6-Dihydrouracil => 3-Ureidopropionate. 5,6-Dihydrouracil + H2O <=> 3-Ureidopropionate (R02269, EC 3.5.2.2). Catalysed by dihydropyrimidinase: dht (REMIM1_CH03352).
3. 3-Ureidopropionate => beta-Alanine. 3-Ureidopropionate + H2O <=> beta-Alanine + CO2 + Ammonia (R00905, EC 3.5.1.6). Catalysed by beta-ureidopropionase / N-carbamoyl-L-amino-acid hydrolase: REMIM1_CH00356, amaB-3 (REMIM1_PE00417), amaB-2 (REMIM1_PC00057), amaB-1 (REMIM1_CH03351).
4. New starting compound: Thymine => (R)-5,6-Dihydrothymine. (R)-5,6-Dihydrothymine + NAD+ <=> Thymine + NADH + H+ (R11026, EC 1.3.1.1). Catalysed by dihydropyrimidine dehydrogenase (NAD+) subunit PreT: preT; dihydropyrimidine dehydrogenase (NAD+) subunit PreA: preA.
5. (R)-5,6-Dihydrothymine => (R)-3-Ureidoisobutyrate. (R)-5,6-Dihydrothymine + H2O <=> (R)-3-Ureidoisobutyrate (R03055, EC 3.5.2.2). Catalysed by dihydropyrimidinase: dht.
6. (R)-3-Ureidoisobutyrate => (R)-3-Amino-2-methylpropanoate. (R)-3-Ureidoisobutyrate + H2O <=> (R)-3-Amino-2-methylpropanoate + CO2 + Ammonia (R04666, EC 3.5.1.6). Catalysed by beta-ureidopropionase / N-carbamoyl-L-amino-acid hydrolase: REMIM1_CH00356, amaB-3, amaB-2, amaB-1.

Further reactions
* 3-Aminopropanal => beta-Alanine. 3-Aminopropanal + NAD+ + H2O <=> beta-Alanine + NADH + H+ (R00904, EC 1.2.1.3). Catalysed by aldehyde dehydrogenase (NAD+): REMIM1_PE00458, REMIM1_PE00488, REMIM1_PF00575, REMIM1_PF00553.
* Pantetheine 4'-phosphate <=> Dephospho-CoA. Dephospho-CoA + H2O <=> Pantetheine 4'-phosphate + AMP (R03036, EC 3.6.1.9). Catalysed by nucleoside triphosphate diphosphatase: mazG (REMIM1_CH02015).
* CoA + Apo-[acyl-carrier protein] => Acyl-carrier protein + Adenosine 3',5'-bisphosphate. CoA + Apo-[acyl-carrier protein] <=> Adenosine 3',5'-bisphosphate + Acyl-carrier protein (R01625, EC 2.7.8.7, 2.7.8.-). Catalysed by holo-[acyl-carrier protein] synthase: acpS (REMIM1_CH01397); 4'-phosphopantetheinyl transferase: REMIM1_PF00421.
* Pyruvate => (S)-2-Acetolactate. (S)-2-Acetolactate + CO2 <=> 2 Pyruvate (R00226, EC 2.2.1.6). Catalysed by acetolactate synthase I/II/III large subunit: REMIM1_PF00645, ilvI (REMIM1_CH02832), REMIM1_CH02929; acetolactate synthase I/III small subunit: ilvH (REMIM1_CH02831).
* (S)-2-Acetolactate => (R)-2,3-Dihydroxy-3-methylbutanoate. (R)-2,3-Dihydroxy-3-methylbutanoate + NADP+ <=> (S)-2-Acetolactate + NADPH + H+ (R04439, EC 1.1.1.86). Catalysed by ketol-acid reductoisomerase: ilvC (REMIM1_CH02786).
* (R)-2,3-Dihydroxy-3-methylbutanoate => 3-Methyl-2-oxobutanoic acid. (R)-2,3-Dihydroxy-3-methylbutanoate <=> 3-Methyl-2-oxobutanoic acid + H2O (R04441, EC 4.2.1.9). Catalysed by dihydroxy-acid dehydratase: ilvD-1 (REMIM1_CH01740).
* Pantetheine => Pantetheine 4'-phosphate. ATP + Pantetheine <=> ADP + Pantetheine 4'-phosphate (R02971, EC 2.7.1.33). Catalysed by type I pantothenate kinase: coaA.
* N-((R)-Pantothenoyl)-L-cysteine => (R)-4'-Phosphopantothenoyl-L-cysteine. ATP + N-((R)-Pantothenoyl)-L-cysteine <=> ADP + (R)-4'-Phosphopantothenoyl-L-cysteine (R04391, EC 2.7.1.33). Catalysed by type I pantothenate kinase: coaA.

The pathway described above: Pantothenate and CoA biosynthesis - Rhizobium etli bv. mimosae Mim1
KEGG pathway rel00770
Class: Metabolism > Metabolism of cofactors and vitamins

Modules complete in this genome
* Valine/isoleucine biosynthesis, pyruvate => valine / 2-oxobutanoate => isoleucine (M00019)
* Pyrimidine degradation, uracil => beta-alanine, thymine => 3-aminoisobutanoate (M00046)
* Pantothenate biosynthesis, valine/L-aspartate => pantothenate (M00119)
* Coenzyme A biosynthesis, pantothenate => CoA (M00120)
